Organism: Fimbriiglobus ruber. Proteins placed by automatic annotation (unreviewed entries).

Other members. Genes: FRUB_02757 (A0A225DXC1)

Pathway: UDP-alpha-D-xylose biosynthesis (nucleotide-sugar biosynthesis) in Fimbriiglobus ruber.
